Path2Models BMID000000141114: Naphthalene degradation
Organism: Cyanothece sp. (strain PCC 7424)
2 reactions and 3 genes.
The model assigns no subsystems; reactions are grouped by the KEGG pathway of their KEGG reaction, so a group may be only a fragment of its pathway. Arrows are two-way because the pipeline did not curate directions.

- H(+) + NADH(2-) + 1-naphthaldehyde ⇌ (1-naphthyl)methanol + NAD(+) in the intracellular. 1-hydroxymethylnaphthalene:NAD+ oxidoreductase (EC 1.1.1.1), encoded by PCC7424_3674 or PCC7424_3972 or PCC7424_5710.
- H(+) + NADH(2-) + 2-naphthaldehyde ⇌ (2-naphthyl)methanol + NAD(+) in the intracellular. (2-naphthyl)methanol:NAD+ oxidoreductase (EC 1.1.1.1, 1.1.1.90), encoded by PCC7424_3674 or PCC7424_3972 or PCC7424_5710.

Genes: PCC7424_3674, PCC7424_3972, PCC7424_5710